# beta-Lactam resistance - Microbulbifer aggregans
KEGG pathway micc01501
Organism: Microbulbifer aggregans (Prokaryotes > Bacteria > other Gammaproteobacteria > Microbulbifer)
Genes are placed on KEGG's reference pathway by orthology. The organism may not use every step.
Class: Human Diseases > Drug resistance: antimicrobial

## Interactions and regulation (reference wiring, genes placed by orthology)
* ampC inhibits beta-Lactam antibiotics.
* beta-Lactam antibiotics inhibits mrcA, spoVD, ftsI and the complex of bepE_2 group (bepE_2, acrB, bepE_1, bepG) + mdtA_2 group (mdtA_2, mexA, mdtA_1, acrA, srpA) + tolC.
* beta-Lactam antibiotics indirectly activates AUP74_01930 [ampG].
* AUP74_01930 [ampG] indirectly activates nagZ/AUP74_02833 [nagZ].
* AUP74_01089 [bla2] inhibits beta-Lactam antibiotics.

## Genes
* AUP74_01930: muropeptide transporter [K08218]
* nagZ (AUP74_02396): Beta-hexosaminidase [K01207; EC 3.2.1.52]
* AUP74_02833: Beta-hexosaminidase A precursor [K01207; EC 3.2.1.52]
* ampC (AUP74_03259): Beta-lactamase precursor [K01467; EC 3.5.2.6]
* mdtA_2 (AUP74_01453): Multidrug resistance protein MdtA precursor [K03585]
* mexA (AUP74_02513): Multidrug resistance protein MexA precursor [K03585]
* mdtA_1 (AUP74_01230): Multidrug resistance protein MdtA precursor [K03585]
* acrA (AUP74_02300): Multidrug efflux pump subunit AcrA precursor [K03585]
* srpA (AUP74_00612): Solvent efflux pump periplasmic linker SrpA precursor [K03585]
* bepE_2 (AUP74_01454): Efflux pump membrane transporter BepE [K18138]
* acrB (AUP74_02514): Multidrug efflux pump subunit AcrB [K18138]
* bepE_1 (AUP74_01231): Efflux pump membrane transporter BepE [K18138]
* bepG (AUP74_02016): Efflux pump membrane transporter BepG [K18138]
* tolC (AUP74_00441): Outer membrane protein TolC precursor [K12340]
* mrcA (AUP74_01157): Penicillin-binding protein 1A [K05366; EC 2.4.99.28, 3.4.16.4]
* spoVD (AUP74_01705): Stage V sporulation protein D [K05515; EC 3.4.16.4]
* ftsI (AUP74_03376): Peptidoglycan synthase FtsI precursor [K03587; EC 3.4.16.4]
* AUP74_01089: Metallo-beta-lactamase L1 precursor [K17837; EC 3.5.2.6]
